Organism: Chloroceryle aenea. Proteins placed by automatic annotation (unreviewed entries).

Member: 3-hydroxyisobutyryl-CoA hydrolase (EC 3.1.2.4). Genes: Hibch (CHLAEN_R02064, A0A7K9TLG3)
  3-hydroxy-2-methylpropanoyl-CoA + H2O = 3-hydroxy-2-methylpropanoate + CoA + H(+) [RHEA:20888]

Pathway: L-valine degradation (amino-acid degradation) in Chloroceryle aenea.
